Organism: Actinidia chinensis
Source: MapMan bin assignment (PLAZA 5.0)

Polypeptide (5):
Actinidia12585, Actinidia17484, Actinidia22664, Actinidia33351, Actinidia38086

Receptor (4):
Actinidia19599, Actinidia10252, Actinidia19270, Actinidia02423

MapMan bin: Phytohormone action > signalling peptides > NCRP (non-cysteine-rich-peptide) category > PIP/PIPL-peptide activity
Identifier: 11.10.1.1
Parent bin: Phytohormone action > signalling peptides > NCRP (non-cysteine-rich-peptide) category
Child terms with annotated genes: Phytohormone action > signalling peptides > NCRP (non-cysteine-rich-peptide) category > PIP/PIPL-peptide activity > PIP/PIPL-precursor polypeptide (5); Phytohormone action > signalling peptides > NCRP (non-cysteine-rich-peptide) category > PIP/PIPL-peptide activity > PIP/PIPL peptide receptor (RLK7) (4)
